Arginine biosynthesis in Raoultibacter timonensis CE91-St30

Genome GCF_022845715.1 (Actinomycetota); 11 of 12 orthologous groups present.

- ArgA, N-acetylglutamate synthase (COG1246; EC 2.3.1.1): MWL89_RS05015 (WP_180995087.1, 142 aa), MWL89_RS07135 (WP_244412400.1, 249 aa)
  L-glutamate + acetyl-CoA = N-acetyl-L-glutamate + CoA + H(+)
- ArgJ, Glutamate N-acetyltransferase (ornithine transacetylase) (COG1364; EC 2.3.1.1;EC 2.3.1.35): MWL89_RS12470 (WP_244386360.1, 426 aa)
  L-glutamate + acetyl-CoA = N-acetyl-L-glutamate + CoA + H(+); N(2)-acetyl-L-ornithine + L-glutamate = N-acetyl-L-glutamate + L-ornithine
- ArgB, N-acetylglutamate kinase (COG0548; EC 2.7.2.8): MWL89_RS12465 (WP_102379675.1, 327 aa)
  N-acetyl-L-glutamate + ATP = N-acetyl-L-glutamyl 5-phosphate + ADP
- ArgC, N-acetyl-gamma-glutamylphosphate reductase (COG0002; EC 1.2.1.38): MWL89_RS12475 (WP_244386362.1, 354 aa)
  N-acetyl-L-glutamate 5-semialdehyde + phosphate + NADP(+) = N-acetyl-L-glutamyl 5-phosphate + NADPH + H(+)
- ArgD, Acetylornithine aminotransferase (COG4992; EC 2.6.1.11;EC 2.6.1.17): MWL89_RS12460 (WP_244386357.1, 404 aa)
  N(2)-acetyl-L-ornithine + 2-oxoglutarate = N-acetyl-L-glutamate 5-semialdehyde + L-glutamate; N-succinyl-(2S,6S)-2,6-diaminopimelate + 2-oxoglutarate = (S)-2-succinylamino-6-oxoheptanedioate + L-glutamate
- ArgE, Acetylornithine deacetylase (COG0624; EC 3.5.1.16): MWL89_RS02420 (WP_244411615.1, 468 aa), MWL89_RS12120 (WP_244386282.1, 482 aa)
  N(2)-acetyl-L-ornithine + H2O = L-ornithine + acetate
- CarA, Carbamoylphosphate synthase small subunit (COG0505; EC 6.3.5.5): MWL89_RS08775 (WP_244385755.1, 457 aa)
  hydrogencarbonate + L-glutamine + 2 ATP + H2O = carbamoyl phosphate + L-glutamate + 2 ADP + phosphate + 2 H(+)
- CarB, Carbamoylphosphate synthase large subunit (COG0458; EC 6.3.5.5): MWL89_RS08770 (WP_244385754.1, 1074 aa)
  hydrogencarbonate + L-glutamine + 2 ATP + H2O = carbamoyl phosphate + L-glutamate + 2 ADP + phosphate + 2 H(+)
- ArgF, Ornithine carbamoyltransferase (COG0078; EC 2.1.3.3): MWL89_RS00670 (WP_244411339.1, 350 aa), MWL89_RS09605 (WP_244385858.1, 331 aa)
  carbamoyl phosphate + L-ornithine = L-citrulline + phosphate + H(+)
- ArgG, Argininosuccinate synthase (COG0137; EC 6.3.4.5): MWL89_RS12450 (WP_244386354.1, 452 aa)
  L-citrulline + L-aspartate + ATP = 2-(N(omega)-L-arginino)succinate + AMP + diphosphate + H(+)
- ArgH, Argininosuccinate lyase (COG0165; EC 4.3.2.1): MWL89_RS12445 (WP_102379671.1, 463 aa)
  2-(N(omega)-L-arginino)succinate = fumarate + L-arginine
Not found in this genome: ArgD (COG0160)
